One subsystem of AGORA2 Bacteroides ovatus ERR2230063, a genome-scale metabolic model of Bacteroides ovatus ERR2230063, version 2.01: 40 reactions and 24 genes.

reaction | equation | compartment | EC | gene rule | PMID
glucosamine-1-phosphate N-acetyltransferase | Acetyl-CoA + D-Glucosamine 1-phosphate → N-Acetyl-D-glucosamine 1-phosphate + CoA + H+ | cytosol | 2.3.1.157 | - | -
glutamine synthetase (uaaAgld) | ATP + Ammonium + Undecaprenyl-diphospho-N-acetylmuramoyl-(N-acetylglucosamine)-L-alanyl-D-glutamyl-L-lysyl-D-alanyl-D-alanine → ADP + H+ + phosphate + Undecaprenyl-diphospho-N-acetylmuramoyl-(N-acetylglucosamine)-L-alanyl-D-glutaminyl-L-lysyl-D-alanyl-D-alanine | cytosol | 6.3.1.2 | ERR2230063.contigs.RAST.CDS.2674 | -
phosphoglucosamine mutase | D-Glucosamine 1-phosphate ⇌ D-Glucosamine 6-phosphate | cytosol | 5.4.2.10 | ERR2230063.contigs.RAST.CDS.3034 | -
Polyglycerol-phosphate alpha-glucosyltransferase | Prenol-45n teichoic acid + 45 UDPglucose ⇌ 45 H+ + Prenol-45n teichoic acid-glucose substituted + 45 UDP | cytosol | - | ERR2230063.contigs.RAST.CDS.2745 | -
DTDP-4-Dehydrorhamnose 3, 5-Epimerase | dTDP-4-dehydro-6-deoxy-alpha-D-glucose(2-) → dTDP-4-dehydro-6-deoxy-L-mannose(2-) | cytosol | 5.1.3.13 | ERR2230063.contigs.RAST.CDS.3 or ERR2230063.contigs.RAST.CDS.1853 | -
Myristoyl-lipoteichoic acid synthesis n=24 linked glucose substituted | Myristoyllipoteichoic acid (n=24), linked, unsubstituted + 24 UDPglucose ⇌ 24 H+ + Myristoyllipoteichoic acid (n=24), linked, glucose substituted + 24 UDP | cytosol | - | ERR2230063.contigs.RAST.CDS.2745 | -
Palmitoyl-lipoteichoic acid synthesis n=24 linked glucose substituted | Palmitoyllipoteichoic acid (n=24), linked, unsubstituted + 24 UDPglucose ⇌ 24 H+ + Palmitoyllipoteichoic acid (n=24), linked, glucose substituted + 24 UDP | cytosol | - | ERR2230063.contigs.RAST.CDS.2745 | -
Stearoyl-lipoteichoic acsd synthesis n=24 linked glucose substituted | Stearoyllipoteichoic acid (n=24), linked, unsubstituted + 24 UDPglucose ⇌ 24 H+ + Stearoyllipoteichoic acid (n=24), linked, glucose substituted + 24 UDP | cytosol | - | ERR2230063.contigs.RAST.CDS.2745 | -
Anteisopentadecanoyl-lipoteichoic acid synthesis n=24 linked glucose substituted | Anteisopentadecanoyllipoteichoic acid (n=24), linked, unsubstituted + 24 UDPglucose ⇌ Anteisopentadecanoyllipoteichoic acid (n=24), linked, glucose substituted + 24 H+ + 24 UDP | cytosol | - | ERR2230063.contigs.RAST.CDS.2745 | -
Anteisoheptadecanoyl-lipoteichoic acid synthesis n=24 linked glucose substituted | Anteisoheptadecanoyllipoteichoic acid (n=24), linked, unsubstituted + 24 UDPglucose ⇌ Anteisoheptadecanoyllipoteichoic acid (n=24), linked, glucose substituted + 24 H+ + 24 UDP | cytosol | - | ERR2230063.contigs.RAST.CDS.2745 | -
Isotetradecanoyl-lipoteichoic acid synthesis n=24 linked glucose substituted | Isotetradecanoyllipoteichoic acid (n=24), linked, unsubstituted + 24 UDPglucose ⇌ 24 H+ + Isotetradecanoyllipoteichoic acid (n=24), linked, glucose substituted + 24 UDP | cytosol | - | ERR2230063.contigs.RAST.CDS.2745 | -
Isopentadecanoyl-lipoteichoic acid synthesis n=24 linked glucose substituted | Isopentadecanoyllipoteichoic acid (n=24), linked, unsubstituted + 24 UDPglucose ⇌ 24 H+ + Isopentadecanoyllipoteichoic acid (n=24), linked, glucose substituted + 24 UDP | cytosol | - | ERR2230063.contigs.RAST.CDS.2745 | -
Isohexadecanoyl-lipoteichoic acid synthesis n=24 linked glucose substituted | Isohexadecanoyllipoteichoic acid (n=24), linked, unsubstituted + 24 UDPglucose ⇌ 24 H+ + Isohexadecanoyllipoteichoic acid (n=24), linked, glucose substituted + 24 UDP | cytosol | - | ERR2230063.contigs.RAST.CDS.2745 | -
Isoheptadecanoyl-lipoteichoic acid synthesis n=24 linked glucose substituted | Isoheptadecanoyllipoteichoic acid (n=24), linked, unsubstituted + 24 UDPglucose ⇌ 24 H+ + Isoheptadecanoyllipoteichoic acid (n=24), linked, glucose substituted + 24 UDP | cytosol | - | ERR2230063.contigs.RAST.CDS.2745 | -
myristoyl-lipoteichoic acid synthesis (n=24), linked, N-acetylglucosamine substituted | Myristoyllipoteichoic acid (n=24), linked, unsubstituted + 24 UDP-N-acetyl-alpha-D-glucosamine(2-) ⇌ 24 H+ + Myristoyllipoteichoic acid (n=24), linked, N-acetyl-D-glucosamine + 24 UDP | cytosol | 2.7.8.- | ERR2230063.contigs.RAST.CDS.2032 or ERR2230063.contigs.RAST.CDS.1168 or ERR2230063.contigs.RAST.CDS.2203 or ERR2230063.contigs.RAST.CDS.2502 | -
palmitoyl-lipoteichoic acid synthesis (n=24), linked, N-acetylglucosamine substituted | Palmitoyllipoteichoic acid (n=24), linked, unsubstituted + 24 UDP-N-acetyl-alpha-D-glucosamine(2-) ⇌ 24 H+ + Palmitoyllipoteichoic acid (n=24), linked, N-acetyl-D-glucosamine + 24 UDP | cytosol | 2.7.8.- | ERR2230063.contigs.RAST.CDS.2502 or ERR2230063.contigs.RAST.CDS.1168 or ERR2230063.contigs.RAST.CDS.2203 or ERR2230063.contigs.RAST.CDS.2032 | -
stearoyl-lipoteichoic acid synthesis (n=24), linked, N-acetylglucosamine substituted | Stearoyllipoteichoic acid (n=24), linked, unsubstituted + 24 UDP-N-acetyl-alpha-D-glucosamine(2-) ⇌ 24 H+ + Stearoyllipoteichoic acid (n=24), linked, N-acetyl-D-glucosamine + 24 UDP | cytosol | 2.7.8.- | ERR2230063.contigs.RAST.CDS.2502 or ERR2230063.contigs.RAST.CDS.2203 or ERR2230063.contigs.RAST.CDS.1168 or ERR2230063.contigs.RAST.CDS.2032 | -
anteisopentadecanoyl-lipoteichoic acid synthesis (n=24), linked, N-acetylglucosamine substituted | Anteisopentadecanoyllipoteichoic acid (n=24), linked, unsubstituted + 24 UDP-N-acetyl-alpha-D-glucosamine(2-) ⇌ Anteisopentadecanoyllipoteichoic acid (n=24), linked, N-acetyl-D-glucosamine + 24 H+ + 24 UDP | cytosol | 2.7.8.- | ERR2230063.contigs.RAST.CDS.1168 or ERR2230063.contigs.RAST.CDS.2203 or ERR2230063.contigs.RAST.CDS.2032 or ERR2230063.contigs.RAST.CDS.2502 | -
anteisoheptadecanoyl-lipoteichoic acid synthesis (n=24), linked, N-acetylglucosamine substituted | Anteisoheptadecanoyllipoteichoic acid (n=24), linked, unsubstituted + 24 UDP-N-acetyl-alpha-D-glucosamine(2-) ⇌ Anteisoheptadecanoyllipoteichoic acid (n=24), linked, N-acetyl-D-glucosamine + 24 H+ + 24 UDP | cytosol | 2.7.8.- | ERR2230063.contigs.RAST.CDS.2032 or ERR2230063.contigs.RAST.CDS.1168 or ERR2230063.contigs.RAST.CDS.2203 or ERR2230063.contigs.RAST.CDS.2502 | -
isotetradecanoyl-lipoteichoic acid synthesis (n=24), linked, N-acetylglucosamine substituted | Isotetradecanoyllipoteichoic acid (n=24), linked, unsubstituted + 24 UDP-N-acetyl-alpha-D-glucosamine(2-) ⇌ 24 H+ + Isotetradecanoyllipoteichoic acid (n=24), linked, N-acetyl-D-glucosamine + 24 UDP | cytosol | 2.7.8.- | ERR2230063.contigs.RAST.CDS.2032 or ERR2230063.contigs.RAST.CDS.1168 or ERR2230063.contigs.RAST.CDS.2203 or ERR2230063.contigs.RAST.CDS.2502 | -
isopentadecanoyl-lipoteichoic acid synthesis (n=24), linked, N-acetylglucosamine substituted | Isopentadecanoyllipoteichoic acid (n=24), linked, unsubstituted + 24 UDP-N-acetyl-alpha-D-glucosamine(2-) ⇌ 24 H+ + Isopentadecanoyllipoteichoic acid (n=24), linked, N-acetyl-D-glucosamine + 24 UDP | cytosol | 2.7.8.- | ERR2230063.contigs.RAST.CDS.2502 or ERR2230063.contigs.RAST.CDS.2032 or ERR2230063.contigs.RAST.CDS.1168 or ERR2230063.contigs.RAST.CDS.2203 | -
isohexadecanoyl-lipoteichoic acid synthesis (n=24), linked, N-acetylglucosamine substituted | Isohexadecanoyllipoteichoic acid (n=24), linked, unsubstituted + 24 UDP-N-acetyl-alpha-D-glucosamine(2-) ⇌ 24 H+ + Isohexadecanoyllipoteichoic acid (n=24), linked, N-acetyl-D-glucosamine + 24 UDP | cytosol | 2.7.8.- | ERR2230063.contigs.RAST.CDS.2502 or ERR2230063.contigs.RAST.CDS.1168 or ERR2230063.contigs.RAST.CDS.2203 or ERR2230063.contigs.RAST.CDS.2032 | -
isoheptadecanoyl-lipoteichoic acid synthesis (n=24), linked, N-acetylglucosamine substituted | Isoheptadecanoyllipoteichoic acid (n=24), linked, unsubstituted + 24 UDP-N-acetyl-alpha-D-glucosamine(2-) ⇌ 24 H+ + Isoheptadecanoyllipoteichoic acid (n=24), linked, N-acetyl-D-glucosamine + 24 UDP | cytosol | 2.7.8.- | ERR2230063.contigs.RAST.CDS.2203 or ERR2230063.contigs.RAST.CDS.1168 or ERR2230063.contigs.RAST.CDS.2032 or ERR2230063.contigs.RAST.CDS.2502 | -
teichuronic acid n=45 unlinked GalNAc-GlcA repeated | 45 UDP-N-acetyl-D-galactosamine(2-) + 45 UDP-D-glucuronate ⇌ 45 H+ + teichuronic acid (GlcA + GalNac, 45 repeating unit) + 45 UDP + 45 UMP | cytosol | - | unknown genes and ERR2230063.contigs.RAST.CDS.4466 and (ERR2230063.contigs.RAST.CDS.2035 or ERR2230063.contigs.RAST.CDS.5419) and unknown genes | -
UDP-N-acetylenolpyruvoylglucosamine reductase | H+ + NADPH + UDP-N-acetyl-3-O-(1-carboxyvinyl)-D-glucosamine → NADP+ + UDP-N-acetylmuramate | cytosol | 1.1.1.158 | ERR2230063.contigs.RAST.CDS.962 | -
UDP-N-acetylmuramoyl-L-alanine synthetase | L-alanine + ATP + UDP-N-acetylmuramate → ADP + H+ + phosphate + UDP-N-acetylmuramoyl-L-alanine | cytosol | 6.3.2.8 | ERR2230063.contigs.RAST.CDS.5491 | -
UDP-N-acetylmuramoyl-L-alanyl-D-glutamate synthetase | ATP + D-Glutamate + UDP-N-acetylmuramoyl-L-alanine → ADP + H+ + phosphate + UDP-N-acetylmuramoyl-L-alanyl-D-glutamate | cytosol | 6.3.2.9 | ERR2230063.contigs.RAST.CDS.5494 | -
UDP-N-acetylmuramoyl-L-alanyl-D-glutamyl-meso-2,6-diaminopimelate synthetase | meso-2,6-Diaminoheptanedioate + ATP + UDP-N-acetylmuramoyl-L-alanyl-D-glutamate → ADP + H+ + phosphate + UDP-N-acetylmuramoyl-L-alanyl-D-gamma-glutamyl-meso-2,6-diaminopimelate | cytosol | 6.3.2.13 | ERR2230063.contigs.RAST.CDS.5496 | -
UDP-N-acetylmuramoyl-L-alanyl-D-glutamyl-meso-2,6-diaminopimeloyl-D-alanyl-D-alanine synthetase | D-Alanyl-D-alanine + ATP + UDP-N-acetylmuramoyl-L-alanyl-D-gamma-glutamyl-meso-2,6-diaminopimelate → ADP + H+ + phosphate + UDP-N-acetylmuramoyl-L-alanyl-D-glutamyl-meso-2,6-diaminopimeloyl-D-alanyl-D-alanine | cytosol | 6.3.2.15 | - | -
phospho-N-acetylmuramoyl-pentapeptide-transferase (meso-2,6-diaminopimelate) | Undecaprenyl phosphate + UDP-N-acetylmuramoyl-L-alanyl-D-glutamyl-meso-2,6-diaminopimeloyl-D-alanyl-D-alanine → Undecaprenyl-diphospho-N-acetylmuramoyl-L-alanyl-D-glutamyl-meso-2,6-diaminopimeloyl-D-alanyl-D-alanine + UMP | cytosol | 2.7.8.13 | ERR2230063.contigs.RAST.CDS.5495 | -
UDP-N-acetylglucosamine-N-acetylmuramyl-(pentapeptide)pyrophosphoryl-undecaprenol N-acetylglucosamine transferase | UDP-N-acetyl-alpha-D-glucosamine(2-) + Undecaprenyl-diphospho-N-acetylmuramoyl-L-alanyl-D-glutamyl-meso-2,6-diaminopimeloyl-D-alanyl-D-alanine → H+ + Undecaprenyl-diphospho-N-acetylmuramoyl-(N-acetylglucosamine)-L-ala-D-glu-meso-2,6-diaminopimeloyl-D-ala-D-ala + UDP | cytosol | 2.4.1.227 | ERR2230063.contigs.RAST.CDS.5492 | -
glutamine synthetase (uaagmda) | ATP + Ammonium + Undecaprenyl-diphospho-N-acetylmuramoyl-(N-acetylglucosamine)-L-ala-D-glu-meso-2,6-diaminopimeloyl-D-ala-D-ala → ADP + H+ + phosphate + Undecaprenyl-diphospho-N-acetylmuramoyl-(N-acetylglucosamine)-L-alanyl-D-glutaminyl-meso-2,6-diaminopimeloyl-D-alanyl-D-alanine | cytosol | 6.3.1.2 | ERR2230063.contigs.RAST.CDS.2674 | -
Peptidoglycan subunit synthesis | Peptidoglycan polymer (n-1 subunits) + H+ + Undecaprenyl-diphospho-N-acetylmuramoyl-(N-acetylglucosamine)-L-ala-D-glu-meso-2,6-diaminopimeloyl-D-ala-D-ala → Peptidoglycan polymer (n subunits) + CO2 + Undecaprenyl diphosphate | cytosol | - | ERR2230063.contigs.RAST.CDS.4934 or ERR2230063.contigs.RAST.CDS.1583 | -
undecaprenyl-diphosphatase | H2O + Undecaprenyl diphosphate → H+ + phosphate + Undecaprenyl phosphate | cytosol | 3.6.1.27 | ERR2230063.contigs.RAST.CDS.5212 | -
UDP-N-acetylglucosamine:undecaprenylphosphate N-acetylglucosamine -1-phosphate transferase | UDP-N-acetyl-alpha-D-glucosamine(2-) + Undecaprenyl phosphate → UMP + Undecaprenyl diphospho N-acetyl-glucosamine | cytosol | 2.7.8.33 | ERR2230063.contigs.RAST.CDS.2502 or ERR2230063.contigs.RAST.CDS.2203 or ERR2230063.contigs.RAST.CDS.1168 or ERR2230063.contigs.RAST.CDS.2032 | -
phospho-N-acetylmuramoyl-pentapeptide-transferase (gamma-glutamate) | UDP-N-acetylmuramoyl-L-alanyl-gamma-D-glutamyl-L-lysyl-D-alanyl-D-alanine + Undecaprenyl phosphate → Undecaprenyl-diphospho-N-acetylmuramoyl-L-alanyl-gamma-D-glutamyl-L-lysyl-D-alanyl-D-alanine + UMP | cytosol | 2.7.8.13 | ERR2230063.contigs.RAST.CDS.5495 | -
UDP-N-acetylglucosamine-N-acetylmuramyl-(pentapeptide)pyrophosphoryl-undecaprenol N-acetylglucosamine transferase | Undecaprenyl-diphospho-N-acetylmuramoyl-L-alanyl-gamma-D-glutamyl-L-lysyl-D-alanyl-D-alanine + UDP-N-acetyl-alpha-D-glucosamine(2-) → H+ + Undecaprenyl-diphospho-N-acetylmuramoyl-(N-acetylglucosamine)-L-alanyl-gamma-D-glutamyl-L-lysyl-D-alanyl-D-alanine + UDP | cytosol | 2.4.1.227 | ERR2230063.contigs.RAST.CDS.5492 | -
glutamine synthetase (uaaGgla) | ATP + Ammonium + Undecaprenyl-diphospho-N-acetylmuramoyl-(N-acetylglucosamine)-L-alanyl-gamma-D-glutamyl-L-lysyl-D-alanyl-D-alanine → ADP + H+ + phosphate + Undecaprenyl-diphospho-N-acetylmuramoyl-(N-acetylglucosamine)-L-alanyl-D-isoglutaminyl-L-lysyl-D-alanyl-D-alanine | cytosol | 6.3.1.2 | ERR2230063.contigs.RAST.CDS.2674 | -
Undecaprenyl diphosphate synthase | Farnesyl diphosphate + 8 Isopentenyl diphosphate → 8 Diphosphate + Undecaprenyl diphosphate | cytosol | 2.5.1.31 | ERR2230063.contigs.RAST.CDS.5271 or ERR2230063.contigs.RAST.CDS.4692 | -
URFGTT | 2-Octaprenyl-6-methoxy-1,4-benzoquinone + S-Adenosyl-L-methionine → 2-Octaprenyl-3-methyl-6-methoxy-1,4-benzoquinone + S-Adenosyl-L-homocysteine + H+ | cytosol | 2.1.1.- | ERR2230063.contigs.RAST.CDS.2214 | -

Subsystem: Cell wall biosynthesis